Pinene, camphor and geraniol degradation - Pleionea litopenaei
KEGG pathway plei00907
Organism: Pleionea litopenaei (Prokaryotes > Bacteria > other Gammaproteobacteria > Pleionea)
The steps and any description are KEGG's general ones. This genome's genes are matched to them by orthology.
Class: Metabolism > Metabolism of terpenoids and polyketides

Reactions:
3-Hydroxy-3-(4-methylpent-3-en-1-yl)glutaryl-CoA => 7-Methyl-3-oxo-6-octenoyl-CoA. 3-Hydroxy-3-(4-methylpent-3-en-1-yl)glutaryl-CoA <=> 7-Methyl-3-oxo-6-octenoyl-CoA + Acetate (R08090, EC 4.1.3.4). Catalysed by hydroxymethylglutaryl-CoA lyase: Q9312_04950.
7-Methyl-3-oxo-6-octenoyl-CoA => 5-Methylhex-4-enoyl-CoA. 7-Methyl-3-oxo-6-octenoyl-CoA + CoA <=> 5-Methylhex-4-enoyl-CoA + Acetyl-CoA (R08091, EC 2.3.1.16). Catalysed by acetyl-CoA acyltransferase: fadI (Q9312_00730), fadA (Q9312_12785).
(2E)-5-Methylhexa-2,4-dienoyl-CoA => 3-Hydroxy-5-methylhex-4-enoyl-CoA. (2E)-5-Methylhexa-2,4-dienoyl-CoA + H2O <=> 3-Hydroxy-5-methylhex-4-enoyl-CoA (R08093, EC 4.2.1.17). Catalysed by 3-hydroxyacyl-CoA dehydrogenase / enoyl-CoA hydratase / 3-hydroxybutyryl-CoA epimerase: fadJ (Q9312_00735); 3-hydroxyacyl-CoA dehydrogenase / enoyl-CoA hydratase / 3-hydroxybutyryl-CoA epimerase / enoyl-CoA isomerase: fadB (Q9312_12790).
3-Hydroxy-5-methylhex-4-enoyl-CoA => 5-Methyl-3-oxo-4-hexenoyl-CoA. 3-Hydroxy-5-methylhex-4-enoyl-CoA + NAD+ <=> 5-Methyl-3-oxo-4-hexenoyl-CoA + NADH + H+ (R08094, EC 1.1.1.35). Catalysed by 3-hydroxyacyl-CoA dehydrogenase / enoyl-CoA hydratase / 3-hydroxybutyryl-CoA epimerase: fadJ; 3-hydroxyacyl-CoA dehydrogenase / enoyl-CoA hydratase / 3-hydroxybutyryl-CoA epimerase / enoyl-CoA isomerase: fadB.
5-Methyl-3-oxo-4-hexenoyl-CoA => 3-Methylcrotonyl-CoA. 5-Methyl-3-oxo-4-hexenoyl-CoA + CoA <=> 3-Methylcrotonyl-CoA + Acetyl-CoA (R08095, EC 2.3.1.16). Catalysed by acetyl-CoA acyltransferase: fadI, fadA.
cis-2-Methyl-5-isopropylhexa-2,5-dienoyl-CoA => 3-Hydroxy-2,6-dimethyl-5-methylene-heptanoyl-CoA. cis-2-Methyl-5-isopropylhexa-2,5-dienoyl-CoA + H2O <=> 3-Hydroxy-2,6-dimethyl-5-methylene-heptanoyl-CoA (R06411, EC 4.2.1.17). Catalysed by 3-hydroxyacyl-CoA dehydrogenase / enoyl-CoA hydratase / 3-hydroxybutyryl-CoA epimerase: fadJ; 3-hydroxyacyl-CoA dehydrogenase / enoyl-CoA hydratase / 3-hydroxybutyryl-CoA epimerase / enoyl-CoA isomerase: fadB.
trans-2-Methyl-5-isopropylhexa-2,5-dienoyl-CoA => 3-Hydroxy-2,6-dimethyl-5-methylene-heptanoyl-CoA. trans-2-Methyl-5-isopropylhexa-2,5-dienoyl-CoA + H2O <=> 3-Hydroxy-2,6-dimethyl-5-methylene-heptanoyl-CoA (R06412, EC 4.2.1.17). Catalysed by 3-hydroxyacyl-CoA dehydrogenase / enoyl-CoA hydratase / 3-hydroxybutyryl-CoA epimerase: fadJ; 3-hydroxyacyl-CoA dehydrogenase / enoyl-CoA hydratase / 3-hydroxybutyryl-CoA epimerase / enoyl-CoA isomerase: fadB.
Links (R)-(+)-Citronellal and Citronellate. (R)-(+)-Citronellal + NAD+ + H2O <=> Citronellate + NADH + H+ (R08087, EC 1.2.1.-). Catalysed by citronellol/citronellal dehydrogenase: Q9312_02160.
Links (S)-(-)-Citronellal and Citronellate. (S)-(-)-Citronellal + NAD+ + H2O <=> Citronellate + NADH + H+ (R08096, EC 1.2.1.-). Catalysed by citronellol/citronellal dehydrogenase: Q9312_02160.
Links beta-Citronellol and (R)-(+)-Citronellal. beta-Citronellol + NAD+ <=> (R)-(+)-Citronellal + NADH + H+ (R10125, EC 1.1.1.-). Catalysed by citronellol/citronellal dehydrogenase: Q9312_02160.
Links (-)-Citronellol and (S)-(-)-Citronellal. (-)-Citronellol + NAD+ <=> (S)-(-)-Citronellal + NADH + H+ (R10126, EC 1.1.1.-). Catalysed by citronellol/citronellal dehydrogenase: Q9312_02160.
